Urate degradation in Porphyridium purpureum

Class: Purine metabolism. Proteins placed by automatic annotation (unreviewed entries).

Sub-pathway: (S)-allantoin from urate
Step 1 of 3: factor independent urate hydroxylase (EC 1.7.3.3). Genes: FVE85_0655 (A0A5J4YZY6)
  urate + O2 + H2O = 5-hydroxyisourate + H2O2 [RHEA:21368]
